Organism: Mycobacterium bourgelatii. Proteins placed by automatic annotation (unreviewed entries).

Sub-pathway: sn-glycerol 3-phosphate from glycerol
Step 1 of 1: glycerol kinase (EC 2.7.1.30). Genes: glpK (MBOU_53810, A0A7I9YX95)
  glycerol + ATP = sn-glycerol 3-phosphate + ADP + H(+) [RHEA:21644]

Pathway: glycerol degradation via glycerol kinase pathway (polyol metabolism) in Mycobacterium bourgelatii.
